Organism: Cohnella lupini. Proteins placed by automatic annotation (unreviewed entries).

Sub-pathway: iminoaspartate from L-aspartate (oxidase route)
Step 1 of 1: L-aspartate oxidase (EC 1.4.3.16). Genes: DFP95_12734 (A0A3D9HVX7)
  L-aspartate + O2 = iminosuccinate + H2O2 [RHEA:25876]

Sub-pathway: nicotinate D-ribonucleotide from nicotinate
Step 1 of 1: nicotinate phosphoribosyltransferase (EC 6.3.4.21). Genes: DFP95_105203 (A0A3D9IJ10)
  5-phospho-alpha-D-ribose 1-diphosphate + nicotinate + ATP + H2O = nicotinate beta-D-ribonucleotide + ADP + phosphate + diphosphate [RHEA:36163]

Sub-pathway: quinolinate from iminoaspartate
Step 1 of 1: quinolinate synthase (EC 2.5.1.72). Genes: nadA (DFP95_12733, A0A3D9HUH0)
  iminosuccinate + dihydroxyacetone phosphate = quinolinate + phosphate + 2 H2O + H(+) [RHEA:25888]

Sub-pathway: nicotinate D-ribonucleotide from quinolinate
Step 1 of 1: nicotinate-nucleotide diphosphorylase (carboxylating) (EC 2.4.2.19). Genes: DFP95_12735 (A0A3D9HUB3)
  nicotinate beta-D-ribonucleotide + CO2 + diphosphate = quinolinate + 5-phospho-alpha-D-ribose 1-diphosphate + 2 H(+) [RHEA:12733]

Sub-pathway: deamido-NAD(+) from nicotinate D-ribonucleotide
Step 1 of 1: nicotinate-nucleotide adenylyltransferase (EC 2.7.7.18). Genes: nadD (DFP95_101159, A0A3D9IVB8)
  nicotinate beta-D-ribonucleotide + ATP + H(+) = deamido-NAD(+) + diphosphate [RHEA:22860]

Sub-pathway: NAD(+) from deamido-NAD(+) (ammonia route)
Step 1 of 1: NAD(+) synthase (EC 6.3.1.5). Genes: nadE (DFP95_104125, A0A3D9IN43)
  deamido-NAD(+) + NH4(+) + ATP = AMP + diphosphate + NAD(+) + H(+) [RHEA:21188]

Pathway: NAD(+) biosynthesis (cofactor biosynthesis) in Cohnella lupini.
